Glutathione metabolism in Cytospora schulzeri

Class: Sulfur metabolism. Proteins placed by automatic annotation (unreviewed entries).

Member: glutathione gamma-glutamate hydrolase (EC 3.4.19.13); gamma-glutamyltransferase (EC 2.3.2.2). Genes: VMCG_10707 (A0A423V931)
  an S-substituted glutathione + H2O = an S-substituted L-cysteinylglycine + L-glutamate [RHEA:59468]
  an N-terminal (5-L-glutamyl)-[peptide] + an alpha-amino acid = 5-L-glutamyl amino acid + an N-terminal L-alpha-aminoacyl-[peptide] [RHEA:23904]
  glutathione + H2O = L-cysteinylglycine + L-glutamate [RHEA:28807]
